# Monobactam biosynthesis - Streptomyces qinzhouensis
KEGG pathway sqz00261
Organism: Streptomyces qinzhouensis (Prokaryotes > Bacteria > Actinomycetota > Streptomyces)
The steps and any description are KEGG's general ones. This genome's genes are matched to them by orthology.
Class: Metabolism > Biosynthesis of other secondary metabolites

Monobactams are beta-lactam antibiotics containing a monocyclic beta-lactam nucleus, which is structurally different from penicillin and cephalosporin core structures with another fused ring. This diagram shows biosynthesis of nocardicin A, a naturally occurring monobactam, via the pentapeptide formed by condensation of L-4-hydroxyphenylglycine (L-pHPG), L-arginine and L-serine. Other naturally occurring monobactams are also shown but the biosynthetic pathway is not yet fully characterized. Sulfazecin and other 3-aminomonobactamic acid derivatives are derived from serine or threonine, and tabtoxinine-beta-lactam is a phytotoxin. Aztreonam, a synthetic monobactam originally isolated as SQ 26,180 from Chromobacterium violaceum, is the first clinically used monobactam.

Reactions:
L-4-Hydroxyphenylglycine + L-Arginine + L-Serine => Nocardicin G. 5 ATP + 3 L-4-Hydroxyphenylglycine + L-Arginine + L-Serine + H2O <=> 5 AMP + 5 Diphosphate + Nocardicin G + L-4-Hydroxyphenylglycyl-L-arginine (R10880). Catalysed by MbtH protein: FQU76_02695, FQU76_30275, FQU76_32870.
L-Aspartate => 4-Phospho-L-aspartate. ATP + L-Aspartate <=> ADP + 4-Phospho-L-aspartate (R00480, EC 2.7.2.4). Catalysed by aspartate kinase: FQU76_18000.
Sulfate => Adenylyl sulfate. ATP + Sulfate <=> Diphosphate + Adenylyl sulfate (R00529, EC 2.7.7.4). Catalysed by sulfate adenylyltransferase subunit 1: FQU76_27240; sulfate adenylyltransferase subunit 2: cysD (FQU76_27245).
Pyruvate + L-Aspartate 4-semialdehyde => (2S,4S)-4-Hydroxy-2,3,4,5-tetrahydrodipicolinate. L-Aspartate 4-semialdehyde + Pyruvate <=> (2S,4S)-4-Hydroxy-2,3,4,5-tetrahydrodipicolinate + H2O (R10147, EC 4.3.3.7). Catalysed by 4-hydroxy-tetrahydrodipicolinate synthase: dapA (FQU76_25595), FQU76_29955.
(2S,4S)-4-Hydroxy-2,3,4,5-tetrahydrodipicolinate => 2,3,4,5-Tetrahydrodipicolinate. 2,3,4,5-Tetrahydrodipicolinate + NAD+ + H2O <=> (2S,4S)-4-Hydroxy-2,3,4,5-tetrahydrodipicolinate + NADH + H+ (R04198, EC 1.17.1.8). Catalysed by 4-hydroxy-tetrahydrodipicolinate reductase: FQU76_25570.
(2S,4S)-4-Hydroxy-2,3,4,5-tetrahydrodipicolinate => 2,3,4,5-Tetrahydrodipicolinate. 2,3,4,5-Tetrahydrodipicolinate + NADP+ + H2O <=> (2S,4S)-4-Hydroxy-2,3,4,5-tetrahydrodipicolinate + NADPH + H+ (R04199, EC 1.17.1.8). Catalysed by 4-hydroxy-tetrahydrodipicolinate reductase: FQU76_25570.

Other genes on the map:
FQU76_09630: aspartate-semialdehyde dehydrogenase [K00133; EC 1.2.1.11]
FQU76_18005: aspartate-semialdehyde dehydrogenase [K00133; EC 1.2.1.11]
